AGORA2 Vagococcus fluvialis DSM 5731: Fatty acid synthesis
Organism: Vagococcus fluvialis DSM 5731
91 reactions and 9 genes.

1. 2-methylpropionyl-ACPmalonyl-[acyl-carrier-protein] C-acyltransferase (decarboxylating) (3OAS2M3), EC 2.3.1.41
   2-methylpropionyl-ACP,isobutyryl-ACP + H+ + Malonyl-[acyl-carrier protein] => 4-methyl-3-oxo-pentanoyl-ACP + acyl carrier protein + CO2  (cytosol)
   Genes: DFR54_RS08130 and fabF [DFR54_RS08155]

2. 4-methyl-3-oxo-pentanoyl-ACPNADP+ oxidoreductase (3OAR4M5), EC 1.1.1.100
   4-methyl-3-oxo-pentanoyl-ACP + H+ + NADPH <=> 4-methyl-3-hydroxy-pentanoyl-ACP + NADP+  (cytosol)
   Genes: DFR54_RS09360 or DFR54_RS12600 or fabG [DFR54_RS08150] or ymfI [DFR54_RS02095]

3. 3-methylbutanoyl-ACPmalonyl-[acyl-carrier-protein] C-acyltransferase (decarboxylating) (3OAS3M4), EC 2.3.1.41
   3-methylbutanoyl-ACP,isovaleryl-ACP + H+ + Malonyl-[acyl-carrier protein] => 5-methyl-3-oxo-hexanoyl-ACP + acyl carrier protein + CO2  (cytosol)
   Genes: DFR54_RS08130 and fabF [DFR54_RS08155]

4. 5-methyl-3-oxo-hexanoyl-ACPNADP+ oxidoreductase (3OAR5M6), EC 1.1.1.100
   5-methyl-3-oxo-hexanoyl-ACP + H+ + NADPH <=> 5-methyl-3-hydroxy-hexanoyl-ACP + NADP+  (cytosol)
   Genes: DFR54_RS12600 or DFR54_RS09360 or fabG [DFR54_RS08150] or ymfI [DFR54_RS02095]

5. 5-methyl-3-hydroxy-hexanoyl-ACP hydro-lyase (3HAD5M6), EC 4.2.1.59
   5-methyl-3-hydroxy-hexanoyl-ACP => 5-methyl-trans-hex-2-enoyl-ACP + H2O  (cytosol)

6. 5-methyl-trans-hex-2-enoyl-ACPNAD+ oxidoreductase (A-specific) (EAR5M6x), EC 1.3.1.9
   5-methyl-trans-hex-2-enoyl-ACP + H+ + NADH => 5-methyl-hexanoyl-ACP + NAD+  (cytosol)
   Genes: fabI [DFR54_RS00965]

7. 5-methyl-hexanoyl-ACPmalonyl-[acyl-carrier-protein] C-acyltransferase (decarboxylating) (3OAS5M6), EC 2.3.1.41
   5-methyl-hexanoyl-ACP + H+ + Malonyl-[acyl-carrier protein] => 7-methyl-3-oxo-octanoyl-ACP + acyl carrier protein + CO2  (cytosol)
   Genes: DFR54_RS08130 and fabF [DFR54_RS08155]

8. 7-methyl-3-oxo-octanoyl-ACPNADP+ oxidoreductase (3OAR7M8), EC 1.1.1.100
   7-methyl-3-oxo-octanoyl-ACP + H+ + NADPH <=> 7-methyl-3-hydroxy-octanoyl-ACP + NADP+  (cytosol)
   Genes: fabG [DFR54_RS08150] or ymfI [DFR54_RS02095] or DFR54_RS12600 or DFR54_RS09360

9. 7-methyl-3-hydroxy-octanoyl-ACP hydro-lyase (3HAD7M8), EC 4.2.1.59
   7-methyl-3-hydroxy-octanoyl-ACP => 7-methyl-trans-oct-2-enoyl-ACP + H2O  (cytosol)

10. 7-methyl-trans-oct-2-enoyl-ACPNAD+ oxidoreductase (A-specific) (EAR7M8x), EC 1.3.1.9
   7-methyl-trans-oct-2-enoyl-ACP + H+ + NADH => 7-methyl-octanoyl-ACP + NAD+  (cytosol)
   Genes: fabI [DFR54_RS00965]

11. 7-methyl-octanoyl-ACPmalonyl-[acyl-carrier-protein] C-acyltransferase (decarboxylating) (3OAS7M8), EC 2.3.1.41
   7-methyl-octanoyl-ACP + H+ + Malonyl-[acyl-carrier protein] => 9-methyl-3-oxo-decanoyl-ACP + acyl carrier protein + CO2  (cytosol)
   Genes: DFR54_RS08130 and fabF [DFR54_RS08155]

12. 9-methyl-3-oxo-decanoyl-ACPNADP+ oxidoreductase (3OAR9M10), EC 1.1.1.100
   9-methyl-3-oxo-decanoyl-ACP + H+ + NADPH <=> 9-methyl-3-hydroxy-decanoyl-ACP + NADP+  (cytosol)
   Genes: DFR54_RS09360 or DFR54_RS12600 or ymfI [DFR54_RS02095] or fabG [DFR54_RS08150]

13. 9-methyl-3-hydroxy-decanoyl-ACP hydro-lyase (3HAD9M10), EC 4.2.1.59
   9-methyl-3-hydroxy-decanoyl-ACP => 9-methyl-trans-dec-2-enoyl-ACP + H2O  (cytosol)

14. 9-methyl-trans-dec-2-enoyl-ACPNAD+ oxidoreductase (A-specific) (EAR9M10x), EC 1.3.1.9
   9-methyl-trans-dec-2-enoyl-ACP + H+ + NADH => 9-methyl-decanoyl-ACP + NAD+  (cytosol)
   Genes: fabI [DFR54_RS00965]

15. 9-methyl-decanoyl-ACPmalonyl-[acyl-carrier-protein] C-acyltransferase (decarboxylating) (3OAS9M10), EC 2.3.1.41
   9-methyl-decanoyl-ACP + H+ + Malonyl-[acyl-carrier protein] => 11-methyl-3-oxo-dodecanoyl-ACP + acyl carrier protein + CO2  (cytosol)
   Genes: fabF [DFR54_RS08155] and DFR54_RS08130

16. 11-methyl-3-oxo-dodecanoyl-ACPNADP+ oxidoreductase (3OAR11M12), EC 1.1.1.100
   11-methyl-3-oxo-dodecanoyl-ACP + H+ + NADPH <=> 11-methyl-3-hydroxy-dodecanoyl-ACP + NADP+  (cytosol)
   Genes: DFR54_RS09360 or DFR54_RS12600 or ymfI [DFR54_RS02095] or fabG [DFR54_RS08150]

17. 11-methyl-3-hydroxy-dodecanoyl-ACP hydro-lyase (3HAD11M12), EC 4.2.1.59
   11-methyl-3-hydroxy-dodecanoyl-ACP => 11-methyl-trans-dodec-2-enoyl-ACP + H2O  (cytosol)

18. 11-methyl-trans-dodec-2-enoyl-ACPNAD+ oxidoreductase (A-specific) (EAR11M12x), EC 1.3.1.9
   11-methyl-trans-dodec-2-enoyl-ACP + H+ + NADH => 11-methyl-dodecanoyl-ACP + NAD+  (cytosol)
   Genes: fabI [DFR54_RS00965]

19. 11-methyl-dodecanoyl-ACPmalonyl-[acyl-carrier-protein] C-acyltransferase (decarboxylating) (3OAS11M12), EC 2.3.1.41
   11-methyl-dodecanoyl-ACP + H+ + Malonyl-[acyl-carrier protein] => 13-methyl-3-oxo-tetra-decanoyl-ACP + acyl carrier protein + CO2  (cytosol)
   Genes: DFR54_RS08130 and fabF [DFR54_RS08155]

20. 13-methyl-3-oxo-tetra-decanoyl-ACPNADP+ oxidoreductase (3OAR13M14), EC 1.1.1.100
   13-methyl-3-oxo-tetra-decanoyl-ACP + H+ + NADPH <=> 13-methyl-3-hydroxy-tetra-decanoyl-ACP + NADP+  (cytosol)
   Genes: DFR54_RS09360 or DFR54_RS12600 or fabG [DFR54_RS08150] or ymfI [DFR54_RS02095]

21. 13-methyl-3-hydroxy-tetra-decanoyl-ACP hydro-lyase (3HAD13M14), EC 4.2.1.59
   13-methyl-3-hydroxy-tetra-decanoyl-ACP => 13-methyl-trans-tetra-dec-2-enoyl-ACP + H2O  (cytosol)

22. 13-methyl-trans-tetra-dec-2-enoyl-ACPNAD+ oxidoreductase (A-specific) (EAR13M14x), EC 1.3.1.9
   13-methyl-trans-tetra-dec-2-enoyl-ACP + H+ + NADH => 13-methyl-tetra-decanoyl-ACP + NAD+  (cytosol)
   Genes: fabI [DFR54_RS00965]

23. 13-methyl-tetra-decanoyl-ACPmalonyl-[acyl-carrier-protein] C-acyltransferase (decarboxylating) (3OAS13M14), EC 2.3.1.41
   13-methyl-tetra-decanoyl-ACP + H+ + Malonyl-[acyl-carrier protein] => 15-methyl-3-oxo-hexa-decanoyl-ACP + acyl carrier protein + CO2  (cytosol)
   Genes: fabF [DFR54_RS08155] and DFR54_RS08130

24. 15-methyl-3-oxo-hexa-decanoyl-ACPNADP+ oxidoreductase (3OAR15M16), EC 1.1.1.100
   15-methyl-3-oxo-hexa-decanoyl-ACP + H+ + NADPH <=> 15-methyl-3-hydroxy-hexa-decanoyl-ACP + NADP+  (cytosol)
   Genes: DFR54_RS12600 or DFR54_RS09360 or fabG [DFR54_RS08150] or ymfI [DFR54_RS02095]

25. 15-methyl-3-hydroxy-hexa-decanoyl-ACP hydro-lyase (3HAD15M16), EC 4.2.1.59
   15-methyl-3-hydroxy-hexa-decanoyl-ACP => 15-methyl-trans-hexa-dec-2-enoyl-ACP + H2O  (cytosol)

26. 15-methyl-trans-hexa-dec-2-enoyl-ACPNAD+ oxidoreductase (A-specific) (EAR15M16x), EC 1.3.1.9
   15-methyl-trans-hexa-dec-2-enoyl-ACP + H+ + NADH => 15-methyl-hexa-decanoyl-ACP + NAD+  (cytosol)
   Genes: fabI [DFR54_RS00965]

27. 4-methyl-3-oxo-hexanoyl-ACPmalonyl-[acyl-carrier-protein] C-acyltransferase (decarboxylating) (3OAS4M3O6), EC 2.3.1.41
   2-methylbutanoyl-ACP,2-methylbutyryl-ACP + H+ + Malonyl-[acyl-carrier protein] => 4-methyl-3-oxo-hexanoyl-ACP + acyl carrier protein + CO2  (cytosol)
   Genes: fabF [DFR54_RS08155] and DFR54_RS08130

28. 4-methyl-3-oxo-hexanoyl-ACPNADP+ oxidoreductase (3OAR4M6), EC 1.1.1.100
   4-methyl-3-oxo-hexanoyl-ACP + H+ + NADPH <=> 4-methyl-3-hydroxy-hexanoyl-ACP + NADP+  (cytosol)
   Genes: DFR54_RS09360 or DFR54_RS12600 or ymfI [DFR54_RS02095] or fabG [DFR54_RS08150]

29. 4-methyl-3-hydroxy-hexanoyl-ACP hydro-lyase (3HAD4M6), EC 4.2.1.59
   4-methyl-3-hydroxy-hexanoyl-ACP => 4-methyl-trans-hex-2-enoyl-ACP + H2O  (cytosol)

30. 4-methyl-trans-hex-2-enoyl-ACPNAD+ oxidoreductase (A-specific) (EAR4M6x), EC 1.3.1.9
   4-methyl-trans-hex-2-enoyl-ACP + H+ + NADH => 4-methyl-hexanoyl-ACP + NAD+  (cytosol)
   Genes: fabI [DFR54_RS00965]

31. 4-methyl-hexanoyl-ACPmalonyl-[acyl-carrier-protein] C-acyltransferase (decarboxylating) (3OAS4M6), EC 2.3.1.41
   4-methyl-hexanoyl-ACP + H+ + Malonyl-[acyl-carrier protein] => 6-methyl-3-oxo-octanoyl-ACP + acyl carrier protein + CO2  (cytosol)
   Genes: DFR54_RS08130 and fabF [DFR54_RS08155]

32. 6-methyl-3-oxo-octanoyl-ACPNADP+ oxidoreductase (3OAR6M8), EC 1.1.1.100
   6-methyl-3-oxo-octanoyl-ACP + H+ + NADPH <=> 6-methyl-3-hydroxy-octanoyl-ACP + NADP+  (cytosol)
   Genes: fabG [DFR54_RS08150] or ymfI [DFR54_RS02095] or DFR54_RS12600 or DFR54_RS09360

33. 6-methyl-3-hydroxy-octanoyl-ACP hydro-lyase (3HAD6M8), EC 4.2.1.59
   6-methyl-3-hydroxy-octanoyl-ACP => 6-methyl-trans-oct-2-enoyl-ACP + H2O  (cytosol)

34. 6-methyl-trans-oct-2-enoyl-ACPNAD+ oxidoreductase (A-specific) (EAR6M8x), EC 1.3.1.9
   6-methyl-trans-oct-2-enoyl-ACP + H+ + NADH => 6-methyl-octanoyl-ACP + NAD+  (cytosol)
   Genes: fabI [DFR54_RS00965]

35. 6-methyl-octanoyl-ACPmalonyl-[acyl-carrier-protein] C-acyltransferase (decarboxylating) (3OAS6M8), EC 2.3.1.41
   6-methyl-octanoyl-ACP + H+ + Malonyl-[acyl-carrier protein] => 8-methyl-3-oxo-decanoyl-ACP + acyl carrier protein + CO2  (cytosol)
   Genes: DFR54_RS08130 and fabF [DFR54_RS08155]

36. 8-methyl-3-oxo-decanoyl-ACPNADP+ oxidoreductase (3OAR8M10), EC 1.1.1.100
   8-methyl-3-oxo-decanoyl-ACP + H+ + NADPH <=> 8-methyl-3-hydroxy-decanoyl-ACP + NADP+  (cytosol)
   Genes: DFR54_RS09360 or DFR54_RS12600 or fabG [DFR54_RS08150] or ymfI [DFR54_RS02095]

37. 8-methyl-3-hydroxy-decanoyl-ACP hydro-lyase (3HAD8M10), EC 4.2.1.59
   8-methyl-3-hydroxy-decanoyl-ACP => 8-methyl-trans-dec-2-enoyl-ACP + H2O  (cytosol)

38. 8-methyl-trans-dec-2-enoyl-ACPNAD+ oxidoreductase (A-specific) (EAR8M10x), EC 1.3.1.9
   8-methyl-trans-dec-2-enoyl-ACP + H+ + NADH => 8-methyl-decanoyl-ACP + NAD+  (cytosol)
   Genes: fabI [DFR54_RS00965]

39. 8-methyl-decanoyl-ACPmalonyl-[acyl-carrier-protein] C-acyltransferase (decarboxylating) (3OAS8M10), EC 2.3.1.41
   8-methyl-decanoyl-ACP + H+ + Malonyl-[acyl-carrier protein] => 10-methyl-3-oxo-dodecanoyl-ACP + acyl carrier protein + CO2  (cytosol)
   Genes: DFR54_RS08130 and fabF [DFR54_RS08155]

40. 10-methyl-3-oxo-dodecanoyl-ACPNADP+ oxidoreductase (3OAR10M12), EC 1.1.1.100
   10-methyl-3-oxo-dodecanoyl-ACP + H+ + NADPH <=> 10-methyl-3-hydroxy-dodecanoyl-ACP + NADP+  (cytosol)
   Genes: DFR54_RS12600 or DFR54_RS09360 or fabG [DFR54_RS08150] or ymfI [DFR54_RS02095]

41. 10-methyl-3-hydroxy-dodecanoyl-ACP hydro-lyase (3HAD10M12), EC 4.2.1.59
   10-methyl-3-hydroxy-dodecanoyl-ACP => 10-methyl-trans-dodec-2-enoyl-ACP + H2O  (cytosol)

42. 10-methyl-trans-dodec-2-enoyl-ACPNAD+ oxidoreductase (A-specific) (EAR10M12x), EC 1.3.1.9
   10-methyl-trans-dodec-2-enoyl-ACP + H+ + NADH => 10-methyl-dodecanoyl-ACP + NAD+  (cytosol)
   Genes: fabI [DFR54_RS00965]

43. 10-methyl-dodecanoyl-ACPmalonyl-[acyl-carrier-protein] C-acyltransferase (decarboxylating) (3OAS10M12), EC 2.3.1.41
   10-methyl-dodecanoyl-ACP + H+ + Malonyl-[acyl-carrier protein] => 12-methyl-3-oxo-tetra-decanoyl-ACP + acyl carrier protein + CO2  (cytosol)
   Genes: DFR54_RS08130 and fabF [DFR54_RS08155]

44. 12-methyl-3-oxo-tetra-decanoyl-ACPNADP+ oxidoreductase (3OAR12M14), EC 1.1.1.100
   12-methyl-3-oxo-tetra-decanoyl-ACP + H+ + NADPH <=> 12-methyl-3-hydroxy-tetra-decanoyl-ACP + NADP+  (cytosol)
   Genes: ymfI [DFR54_RS02095] or fabG [DFR54_RS08150] or DFR54_RS12600 or DFR54_RS09360

45. 12-methyl-3-hydroxy-tetra-decanoyl-ACP hydro-lyase (3HAD12M14), EC 4.2.1.59
   12-methyl-3-hydroxy-tetra-decanoyl-ACP => 12-methyl-trans-tetra-dec-2-enoyl-ACP + H2O  (cytosol)

46. 12-methyl-trans-tetra-dec-2-enoyl-ACPNAD+ oxidoreductase (A-specific) (EAR12M14x), EC 1.3.1.9
   12-methyl-trans-tetra-dec-2-enoyl-ACP + H+ + NADH => 12-methyl-tetra-decanoyl-ACP + NAD+  (cytosol)
   Genes: fabI [DFR54_RS00965]

47. 12-methyl-tetra-decanoyl-ACPmalonyl-[acyl-carrier-protein] C-acyltransferase (decarboxylating) (3OAS12M14), EC 2.3.1.41
   12-methyl-tetra-decanoyl-ACP + H+ + Malonyl-[acyl-carrier protein] => 14-methyl-3-oxo-hexa-decanoyl-ACP + acyl carrier protein + CO2  (cytosol)
   Genes: DFR54_RS08130 and fabF [DFR54_RS08155]

48. 14-methyl-3-oxo-hexa-decanoyl-ACPNADP+ oxidoreductase (3OAR14M16), EC 1.1.1.100
   14-methyl-3-oxo-hexa-decanoyl-ACP + H+ + NADPH <=> 14-methyl-3-hydroxy-hexa-decanoyl-ACP + NADP+  (cytosol)
   Genes: fabG [DFR54_RS08150] or ymfI [DFR54_RS02095] or DFR54_RS12600 or DFR54_RS09360

49. 14-methyl-3-hydroxy-hexa-decanoyl-ACP hydro-lyase (3HAD14M16), EC 4.2.1.59
   14-methyl-3-hydroxy-hexa-decanoyl-ACP => 14-methyl-trans-hexa-dec-2-enoyl-ACP + H2O  (cytosol)

50. 14-methyl-trans-hexa-dec-2-enoyl-ACPNAD+ oxidoreductase (A-specific) (EAR14M16x), EC 1.3.1.9
   14-methyl-trans-hexa-dec-2-enoyl-ACP + H+ + NADH => 14-methyl-hexa-decanoyl-ACP + NAD+  (cytosol)
   Genes: fabI [DFR54_RS00965]

51. enoyl-[acyl-carrier-protein] reductase (NADH) (n-C10:0) (EAR100x), EC 1.3.1.9
   H+ + NADH + trans-Dec-2-enoyl-[acyl-carrier protein] => Decanoyl-ACP (n-C10:0ACP) + NAD+  (cytosol)
   Genes: fabI [DFR54_RS00965]

52. 3-oxoacyl-[acyl-carrier-protein] synthase (n-C12:0) (3OAS120), EC 2.3.1.41
   Decanoyl-ACP (n-C10:0ACP) + H+ + Malonyl-[acyl-carrier protein] => 3-Oxododecanoyl-[acyl-carrier protein] + acyl carrier protein + CO2  (cytosol)
   Genes: DFR54_RS08130 and fabF [DFR54_RS08155]

53. 3-oxoacyl-[acyl-carrier-protein] reductase (n-C12:0) (3OAR120), EC 1.1.1.100
   3-Oxododecanoyl-[acyl-carrier protein] + H+ + NADPH <=> (R)-3-Hydroxydodecanoyl-[acyl-carrier protein] + NADP+  (cytosol)
   Genes: fabG [DFR54_RS08150] or ymfI [DFR54_RS02095] or DFR54_RS09360 or DFR54_RS12600

54. 10-methyl-trans-undec-2-enoyl-ACPNAD+ oxidoreductase (A-specific) (EAR10M11x), EC 1.3.1.9
   10-methyl-trans-undec-2-enoyl-ACP + H+ + NADH => 10-methyl-undecanoyl-ACP + NAD+  (cytosol)
   Genes: fabI [DFR54_RS00965]

55. 10-methyl-undecanoyl-ACPmalonyl-[acyl-carrier-protein] C-acyltransferase (decarboxylating) (3OAS10M11), EC 2.3.1.41
   10-methyl-undecanoyl-ACP + H+ + Malonyl-[acyl-carrier protein] => 12-methyl-3-oxo-tridecanoyl-ACP + acyl carrier protein + CO2  (cytosol)
   Genes: DFR54_RS08130 and fabF [DFR54_RS08155]

56. 12-methyl-3-oxo-tridecanoyl-ACPNADP+ oxidoreductase (3OAR12M13), EC 1.1.1.100
   12-methyl-3-oxo-tridecanoyl-ACP + H+ + NADPH <=> 12-methyl-3-hydroxy-tridecanoyl-ACP + NADP+  (cytosol)
   Genes: fabG [DFR54_RS08150] or ymfI [DFR54_RS02095] or DFR54_RS12600 or DFR54_RS09360

57. enoyl-[acyl-carrier-protein] reductase (NADH) (n-C12:0) (EAR120x), EC 1.3.1.9
   H+ + NADH + trans-Dodec-2-enoyl-[acyl-carrier protein] => Dodecanoyl-ACP (n-C12:0ACP) + NAD+  (cytosol)
   Genes: fabI [DFR54_RS00965]

58. 3-oxoacyl-[acyl-carrier-protein] synthase (n-C14:0) (3OAS140), EC 2.3.1.41
   Dodecanoyl-ACP (n-C12:0ACP) + H+ + Malonyl-[acyl-carrier protein] => 3-Oxotetradecanoyl-[acyl-carrier protein] + acyl carrier protein + CO2  (cytosol)
   Genes: fabF [DFR54_RS08155] and DFR54_RS08130

59. 3-oxoacyl-[acyl-carrier-protein] reductase (n-C14:0) (3OAR140), EC 1.1.1.100
   3-Oxotetradecanoyl-[acyl-carrier protein] + H+ + NADPH <=> (R)-3-Hydroxytetradecanoyl-[acyl-carrier protein] + NADP+  (cytosol)
   Genes: fabG [DFR54_RS08150] or ymfI [DFR54_RS02095] or DFR54_RS09360 or DFR54_RS12600

60. 12-methyl-trans-tridec-2-enoyl-ACPNAD+ oxidoreductase (A-specific) (EAR12M13x), EC 1.3.1.9
   12-methyl-trans-tridec-2-enoyl-ACP + H+ + NADH => 12-methyl-tridecanoyl-ACP + NAD+  (cytosol)
   Genes: fabI [DFR54_RS00965]

61. 12-methyl-tridecanoyl-ACPmalonyl-[acyl-carrier-protein] C-acyltransferase (decarboxylating) (3OAS12M13), EC 2.3.1.41
   12-methyl-tridecanoyl-ACP + H+ + Malonyl-[acyl-carrier protein] => 14-methyl-3-oxo-pentadecanoyl-ACP + acyl carrier protein + CO2  (cytosol)
   Genes: DFR54_RS08130 and fabF [DFR54_RS08155]

62. 14-methyl-3-oxo-pentadecanoyl-ACPNADP+ oxidoreductase (3OAR14M15), EC 1.1.1.100
   14-methyl-3-oxo-pentadecanoyl-ACP + H+ + NADPH <=> 14-methyl-3-hydroxy-pentadecanoyl-ACP + NADP+  (cytosol)
   Genes: DFR54_RS12600 or DFR54_RS09360 or ymfI [DFR54_RS02095] or fabG [DFR54_RS08150]

63. enoyl-[acyl-carrier-protein] reductase (NADH) (n-C14:0) (EAR140x), EC 1.3.1.9
   H+ + NADH + trans-Tetradec-2-enoyl-[acyl-carrier protein] => Myristoyl-ACP (n-C14:0ACP) + NAD+  (cytosol)
   Genes: fabI [DFR54_RS00965]

64. 3-oxoacyl-[acyl-carrier-protein] synthase (n-C16:0) (3OAS160), EC 2.3.1.41
   H+ + Malonyl-[acyl-carrier protein] + Myristoyl-ACP (n-C14:0ACP) => 3-Oxohexadecanoyl-[acyl-carrier protein] + acyl carrier protein + CO2  (cytosol)
   Genes: fabF [DFR54_RS08155] and DFR54_RS08130

65. 3-oxoacyl-[acyl-carrier-protein] reductase (n-C16:0) (3OAR160), EC 1.1.1.100
   3-Oxohexadecanoyl-[acyl-carrier protein] + H+ + NADPH <=> R-3-hydroxypalmitoyl-[acyl-carrier protein] + NADP+  (cytosol)
   Genes: DFR54_RS12600 or DFR54_RS09360 or ymfI [DFR54_RS02095] or fabG [DFR54_RS08150]

66. 14-methyl-trans-pentadec-2-enoyl-ACPNAD+ oxidoreductase (A-specific) (EAR14M15x), EC 1.3.1.9
   14-methyl-trans-pentadec-2-enoyl-ACP + H+ + NADH => 14-methyl-pentadecanoyl-ACP + NAD+  (cytosol)
   Genes: fabI [DFR54_RS00965]

67. enoyl-[acyl-carrier-protein] reductase (NADH) (n-C16:0) (EAR160x), EC 1.3.1.9
   H+ + NADH + trans-Hexadec-2-enoyl-[acyl-carrier protein] => NAD+ + Palmitoyl-ACP (n-C16:0ACP)  (cytosol)
   Genes: fabI [DFR54_RS00965]

68. 3-oxoacyl-[acyl-carrier-protein] synthase (n-C18:0) (3OAS180), EC 2.3.1.41
   H+ + Malonyl-[acyl-carrier protein] + Palmitoyl-ACP (n-C16:0ACP) => 3-Oxooctadecanoyl-[acyl-carrier protein] + acyl carrier protein + CO2  (cytosol)
   Genes: fabF [DFR54_RS08155] and DFR54_RS08130

69. 3-oxoacyl-[acyl-carrier-protein] reductase (n-C18:0) (3OAR180), EC 1.1.1.100
   3-Oxooctadecanoyl-[acyl-carrier protein] + H+ + NADPH <=> (R)-3-Hydroxyoctadecanoyl-[acyl-carrier protein] + NADP+  (cytosol)
   Genes: DFR54_RS12600 or DFR54_RS09360 or fabG [DFR54_RS08150] or ymfI [DFR54_RS02095]

70. enoyl-[acyl-carrier-protein] reductase (NADH) (n-C18:0) (EAR180x), EC 1.3.1.9
   H+ + NADH + trans-octadec-2-enoyl-[acyl-carrier protein] => NAD+ + Octadecanoyl-ACP (n-C18:0ACP)  (cytosol)
   Genes: fabI [DFR54_RS00965]

71. enoyl-[acyl-carrier-protein] reductase (NADH) (n-C4:0) (EAR40x), EC 1.3.1.9
   But-2-enoyl-[acyl-carrier protein] + H+ + NADH => Butyryl-ACP (n-C4:0ACP) + NAD+  (cytosol)
   Genes: fabI [DFR54_RS00965]

72. 3-oxoacyl-[acyl-carrier-protein] synthase (n-C6:0) (3OAS60), EC 2.3.1.41
   Butyryl-ACP (n-C4:0ACP) + H+ + Malonyl-[acyl-carrier protein] => 3-Oxohexanoyl-[acyl-carrier protein] + acyl carrier protein + CO2  (cytosol)
   Genes: DFR54_RS08130 and fabF [DFR54_RS08155]

73. 3-oxoacyl-[acyl-carrier-protein] reductase (n-C6:0) (3OAR60), EC 1.1.1.100
   3-Oxohexanoyl-[acyl-carrier protein] + H+ + NADPH <=> (R)-3-Hydroxyhexanoyl-[acyl-carrier protein] + NADP+  (cytosol)
   Genes: ymfI [DFR54_RS02095] or fabG [DFR54_RS08150] or DFR54_RS09360 or DFR54_RS12600

74. 4-methyl-trans-pent-2-enoyl-ACPNAD+ oxidoreductase (A-specific) (EAR4M5x), EC 1.3.1.9
   4-methyl-trans-pent-2-enoyl-ACP + H+ + NADH => 4-methyl-pentanoyl-ACP + NAD+  (cytosol)
   Genes: fabI [DFR54_RS00965]

75. 4-methyl-pentanoyl-ACPmalonyl-[acyl-carrier-protein] C-acyltransferase (decarboxylating) (3OAS4M5), EC 2.3.1.41
   4-methyl-pentanoyl-ACP + H+ + Malonyl-[acyl-carrier protein] => 6-methyl-3-oxo-heptanoyl-ACP + acyl carrier protein + CO2  (cytosol)
   Genes: DFR54_RS08130 and fabF [DFR54_RS08155]

76. 6-methyl-3-oxo-heptanoyl-ACPNADP+ oxidoreductase (3OAR6M7), EC 1.1.1.100
   6-methyl-3-oxo-heptanoyl-ACP + H+ + NADPH <=> 6-methyl-3-hydroxy-heptanoyl-ACP + NADP+  (cytosol)
   Genes: DFR54_RS12600 or DFR54_RS09360 or fabG [DFR54_RS08150] or ymfI [DFR54_RS02095]

77. enoyl-[acyl-carrier-protein] reductase (NADH) (n-C6:0) (EAR60x), EC 1.3.1.9
   H+ + NADH + trans-Hex-2-enoyl-[acyl-carrier protein] => Hexanoyl-ACP (n-C6:0ACP) + NAD+  (cytosol)
   Genes: fabI [DFR54_RS00965]

78. 3-oxoacyl-[acyl-carrier-protein] synthase (n-C8:0) (3OAS80), EC 2.3.1.41
   H+ + Hexanoyl-ACP (n-C6:0ACP) + Malonyl-[acyl-carrier protein] => 3-Oxooctanoyl-[acyl-carrier protein] + acyl carrier protein + CO2  (cytosol)
   Genes: DFR54_RS08130 and fabF [DFR54_RS08155]

79. 3-oxoacyl-[acyl-carrier-protein] reductase (n-C8:0) (3OAR80), EC 1.1.1.100
   3-Oxooctanoyl-[acyl-carrier protein] + H+ + NADPH <=> (R)-3-Hydroxyoctanoyl-[acyl-carrier protein] + NADP+  (cytosol)
   Genes: fabG [DFR54_RS08150] or ymfI [DFR54_RS02095] or DFR54_RS09360 or DFR54_RS12600

80. 6-methyl-trans-hept-2-enoyl-ACPNAD+ oxidoreductase (A-specific) (EAR6M7x), EC 1.3.1.9
   6-methyl-trans-hept-2-enoyl-ACP + H+ + NADH => 6-methyl-heptanoyl-ACP + NAD+  (cytosol)
   Genes: fabI [DFR54_RS00965]

81. 6-methyl-heptanoyl-ACPmalonyl-[acyl-carrier-protein] C-acyltransferase (decarboxylating) (3OAS6M7), EC 2.3.1.41
   6-methyl-heptanoyl-ACP + H+ + Malonyl-[acyl-carrier protein] => 8-methyl-3-oxo-nonanoyl-ACP + acyl carrier protein + CO2  (cytosol)
   Genes: DFR54_RS08130 and fabF [DFR54_RS08155]

82. 8-methyl-3-oxo-nonanoyl-ACPNADP+ oxidoreductase (3OAR8M9), EC 1.1.1.100
   8-methyl-3-oxo-nonanoyl-ACP + H+ + NADPH <=> 8-methyl-3-hydroxy-nonanoyl-ACP + NADP+  (cytosol)
   Genes: ymfI [DFR54_RS02095] or fabG [DFR54_RS08150] or DFR54_RS09360 or DFR54_RS12600

83. enoyl-[acyl-carrier-protein] reductase (NADH) (n-C8:0) (EAR80x), EC 1.3.1.9
   H+ + NADH + trans-Oct-2-enoyl-[acyl-carrier protein] => NAD+ + Octanoyl-ACP (n-C8:0ACP)  (cytosol)
   Genes: fabI [DFR54_RS00965]

84. 3-oxoacyl-[acyl-carrier-protein] synthase (n-C10:0) (3OAS100), EC 2.3.1.41
   H+ + Malonyl-[acyl-carrier protein] + Octanoyl-ACP (n-C8:0ACP) => 3-Oxodecanoyl-[acyl-carrier protein] + acyl carrier protein + CO2  (cytosol)
   Genes: DFR54_RS08130 and fabF [DFR54_RS08155]

85. 3-oxoacyl-[acyl-carrier-protein] reductase (n-C10:0) (3OAR100), EC 1.1.1.100
   3-Oxodecanoyl-[acyl-carrier protein] + H+ + NADPH <=> (R)-3-Hydroxydecanoyl-[acyl-carrier protein] + NADP+  (cytosol)
   Genes: fabG [DFR54_RS08150] or ymfI [DFR54_RS02095] or DFR54_RS09360 or DFR54_RS12600

86. 8-methyl-trans-non-2-enoyl-ACPNAD+ oxidoreductase (A-specific) (EAR8M9x), EC 1.3.1.9
   8-methyl-trans-non-2-enoyl-ACP + H+ + NADH => 8-methyl-nonanoyl-ACP + NAD+  (cytosol)
   Genes: fabI [DFR54_RS00965]

87. 8-methyl-nonanoyl-ACPmalonyl-[acyl-carrier-protein] C-acyltransferase (decarboxylating) (3OAS8M9), EC 2.3.1.41
   8-methyl-nonanoyl-ACP + H+ + Malonyl-[acyl-carrier protein] => 10-methyl-3-oxo-undecanoyl-ACP + acyl carrier protein + CO2  (cytosol)
   Genes: DFR54_RS08130 and fabF [DFR54_RS08155]

88. 10-methyl-3-oxo-undecanoyl-ACPNADP+ oxidoreductase (3OAR10M11), EC 1.1.1.100
   10-methyl-3-oxo-undecanoyl-ACP + H+ + NADPH <=> 10-methyl-3-hydroxy-undecanoyl-ACP + NADP+  (cytosol)
   Genes: fabG [DFR54_RS08150] or ymfI [DFR54_RS02095] or DFR54_RS09360 or DFR54_RS12600

89. 3-hydroxyacyl-CoA ((R)-3-hydroxybutanoyl-CoA) (ECOAH1R), EC 4.2.1.55
   (R)-3-hydroxybutanoyl-CoA(4-) <=> crotonoyl-CoA(4-) + H2O  (cytosol)
   Genes: DFR54_RS04185 or DFR54_RS07860

90. beta-ketoacyl-ACP synthase (KAS14), EC 2.3.1.41
   Acetyl-ACP + H+ + Malonyl-[acyl-carrier protein] => acyl carrier protein + Acetoacetyl-ACP + CO2  (cytosol)
   Genes: DFR54_RS08130 and fabF [DFR54_RS08155]

91. 3-oxoacyl-[acyl-carrier-protein] reductase (n-C4:0) (3OAR40), EC 1.1.1.100
   Acetoacetyl-ACP + H+ + NADPH <=> (3R)-3-Hydroxyacyl-[acyl-carrier protein] + NADP+  (cytosol)
   Genes: fabG [DFR54_RS08150] or ymfI [DFR54_RS02095] or DFR54_RS09360 or DFR54_RS12600

Genes: fabG, ymfI, DFR54_RS09360, DFR54_RS12600, DFR54_RS08130, fabF, fabI, DFR54_RS04185, DFR54_RS07860